Riboflavin metabolism in Flavihumibacter solisilvae 3 3
Subsystem of EMBL GEMs Flavihumibacter solisilvae 3 3, a genome-scale metabolic model of Flavihumibacter solisilvae 3 3. It holds 3 reactions and 3 genes.
The model file names no subsystems; reactions are grouped by the subsystem or pathway that their identifiers have in BiGG, VMH, KEGG or MetaCyc, so a group may be only a fragment of its pathway.

1. ACP1 FMN (ACP1_FMN), EC 3.1.3.2
   FMN + H2O -> Phosphate + Riboflavin  (cytosol)
   Genes: WP_039137671.1

2. GTP cyclohydrolase II (GTPCII)
   GTP + 3 H2O -> Formate + 2 H+ + Diphosphate + 2 5 Diamino 6 hydroxy 4 5 phosphoribosylamino pyrimidine  (cytosol)
   Genes: WP_039140837.1

3. Diaminohydroxyphosphoribosylaminopyrimidine deaminase (DHPPDA)
   H+ + H2O + 2 5 Diamino 6 hydroxy 4 5 phosphoribosylamino pyrimidine -> 5-Amino-6-(5'-phosphoribosylamino)uracil + Ammonium  (cytosol)
   Genes: WP_039142583.1

Genes: WP_039137671.1, WP_039142583.1, WP_039140837.1